Organism: Alsobacter soli. Proteins placed by automatic annotation (unreviewed entries).

Member: lipid IVA 3-deoxy-D-manno-octulosonic acid transferase (EC 2.4.99.12). Genes: SLNSH_12745 (A0A2T1HSJ7)
  lipid IVA (E. coli) + CMP-3-deoxy-beta-D-manno-octulosonate = alpha-Kdo-(2->6)-lipid IVA (E. coli) + CMP + H(+) [RHEA:28066]

Pathway: LPS core biosynthesis (bacterial outer membrane biogenesis) in Alsobacter soli.
